Malonyl-CoA biosynthesis in Chryseobacterium oleae

Class: Lipid metabolism. Proteins placed by automatic annotation (unreviewed entries).

Sub-pathway: malonyl-CoA from acetyl-CoA
Step 1 of 1: biotin carboxylase (EC 6.3.4.14). Genes: SAMN05421594_3472 (A0A1I5AC64)
  N(6)-biotinyl-L-lysyl-[protein] + hydrogencarbonate + ATP = N(6)-carboxybiotinyl-L-lysyl-[protein] + ADP + phosphate + H(+) [RHEA:13501]
Step 1 of 1: acetyl-CoA carboxytransferase (EC 2.1.3.15). Genes: accA (SAMN05421594_3487, A0A1I5ACF8), accD (SAMN05421594_3826, A0A1I5B135)
  N(6)-carboxybiotinyl-L-lysyl-[protein] + acetyl-CoA = N(6)-biotinyl-L-lysyl-[protein] + malonyl-CoA [RHEA:54728]
